L-methionine biosynthesis via de novo pathway in Ehrlichia minasensis

Class: Amino-acid biosynthesis. Proteins placed by automatic annotation (unreviewed entries).

Sub-pathway: L-homoserine from L-aspartate
Step 1 of 3: aspartate kinase (EC 2.7.2.4). Genes: DRF75_04600 (A0A4Q6I3D8)
  L-aspartate + ATP = 4-phospho-L-aspartate + ADP [RHEA:23776]
Step 2 of 3: aspartate-semialdehyde dehydrogenase (EC 1.2.1.11). Genes: asd (DRF75_01910, A0A4Q6I812)
  L-aspartate 4-semialdehyde + phosphate + NADP(+) = 4-phospho-L-aspartate + NADPH + H(+) [RHEA:24284]
